# Lysine biosynthesis - Micromonospora tulbaghiae
KEGG pathway mtua00300
Organism: Micromonospora tulbaghiae (Prokaryotes > Bacteria > Actinomycetota > Micromonospora)
Genes are placed on KEGG's reference pathway by orthology. The organism may not use every step.
Class: Metabolism > Amino acid metabolism

## Lysine biosynthesis, succinyl-DAP pathway, aspartate => lysine (module M00016, complete in this genome)
1) L-Aspartate => 4-Phospho-L-aspartate. ATP + L-Aspartate <=> ADP + 4-Phospho-L-aspartate (R00480, EC 2.7.2.4). Catalysed by aspartate kinase: CSH63_27600.
2) 4-Phospho-L-aspartate => L-Aspartate 4-semialdehyde. L-Aspartate 4-semialdehyde + Orthophosphate + NADP+ <=> 4-Phospho-L-aspartate + NADPH + H+ (R02291, EC 1.2.1.11). Catalysed by aspartate-semialdehyde dehydrogenase: CSH63_27605, CSH63_32755.
3) L-Aspartate 4-semialdehyde => (2S,4S)-4-Hydroxy-2,3,4,5-tetrahydrodipicolinate. L-Aspartate 4-semialdehyde + Pyruvate <=> (2S,4S)-4-Hydroxy-2,3,4,5-tetrahydrodipicolinate + H2O (R10147, EC 4.3.3.7). Catalysed by 4-hydroxy-tetrahydrodipicolinate synthase: CSH63_11770, dapA (CSH63_16780).
4) (2S,4S)-4-Hydroxy-2,3,4,5-tetrahydrodipicolinate => 2,3,4,5-Tetrahydrodipicolinate. 2,3,4,5-Tetrahydrodipicolinate + NAD+ + H2O <=> (2S,4S)-4-Hydroxy-2,3,4,5-tetrahydrodipicolinate + NADH + H+ (R04198, EC 1.17.1.8). Catalysed by 4-hydroxy-tetrahydrodipicolinate reductase: CSH63_16825. Alternatively: 2,3,4,5-Tetrahydrodipicolinate + NADP+ + H2O <=> (2S,4S)-4-Hydroxy-2,3,4,5-tetrahydrodipicolinate + NADPH + H+ (R04199, EC 1.17.1.8). Catalysed by 4-hydroxy-tetrahydrodipicolinate reductase: CSH63_16825.
5) 2,3,4,5-Tetrahydrodipicolinate => N-Succinyl-2-L-amino-6-oxoheptanedioate. Succinyl-CoA + 2,3,4,5-Tetrahydrodipicolinate + H2O <=> CoA + N-Succinyl-2-L-amino-6-oxoheptanedioate (R04365, EC 2.3.1.117). Catalysed by 2,3,4,5-tetrahydropyridine-2,6-dicarboxylate N-succinyltransferase: dapD (CSH63_30850).
6) N-Succinyl-2-L-amino-6-oxoheptanedioate <=> N-Succinyl-LL-2,6-diaminoheptanedioate. N-Succinyl-LL-2,6-diaminoheptanedioate + 2-Oxoglutarate <=> N-Succinyl-2-L-amino-6-oxoheptanedioate + L-Glutamate (R04475, EC 2.6.1.17). Catalysed by acetylornithine/N-succinyldiaminopimelate aminotransferase: CSH63_12885; N-succinyldiaminopimelate aminotransferase: CSH63_30190.
7) N-Succinyl-LL-2,6-diaminoheptanedioate => LL-2,6-Diaminoheptanedioate. N-Succinyl-LL-2,6-diaminoheptanedioate + H2O <=> Succinate + LL-2,6-Diaminoheptanedioate (R02734, EC 3.5.1.18). Catalysed by succinyl-diaminopimelate desuccinylase: CSH63_30855.
8) LL-2,6-Diaminoheptanedioate <=> meso-2,6-Diaminoheptanedioate (R02735, EC 5.1.1.7). Catalysed by diaminopimelate epimerase: CSH63_16495.
9) meso-2,6-Diaminoheptanedioate => L-Lysine. meso-2,6-Diaminoheptanedioate <=> L-Lysine + CO2 (R00451, EC 4.1.1.20). Catalysed by diaminopimelate decarboxylase: CSH63_11975, lysA (CSH63_31605).

## Further reactions
* 2-Oxoadipate <=> L-2-Aminoadipate. L-2-Aminoadipate + 2-Oxoglutarate <=> 2-Oxoadipate + L-Glutamate (R01939, EC 2.6.1.39). Catalysed by 2-aminoadipate transaminase: CSH63_26190, CSH63_26770.
* meso-2,6-Diaminoheptanedioate => UDP-N-acetylmuramoyl-L-alanyl-gamma-D-glutamyl-meso-2,6-diaminopimelate. ATP + UDP-N-acetylmuramoyl-L-alanyl-D-glutamate + meso-2,6-Diaminoheptanedioate <=> ADP + Orthophosphate + UDP-N-acetylmuramoyl-L-alanyl-gamma-D-glutamyl-meso-2,6-diaminopimelate (R02788, EC 6.3.2.13). Catalysed by UDP-N-acetylmuramoyl-L-alanyl-D-glutamate--2,6-diaminopimelate ligase: CSH63_02295.
* UDP-N-acetylmuramoyl-L-alanyl-gamma-D-glutamyl-meso-2,6-diaminopimelate => UDP-N-acetylmuramoyl-L-alanyl-D-glutamyl-6-carboxy-L-lysyl-D-alanyl-D-alanine. ATP + UDP-N-acetylmuramoyl-L-alanyl-gamma-D-glutamyl-meso-2,6-diaminopimelate + D-Alanyl-D-alanine <=> ADP + Orthophosphate + UDP-N-acetylmuramoyl-L-alanyl-D-glutamyl-6-carboxy-L-lysyl-D-alanyl-D-alanine (R04617, EC 6.3.2.10). Catalysed by UDP-N-acetylmuramoyl-tripeptide--D-alanyl-D-alanine ligase: CSH63_02300.
* L-Homoserine <=> L-Aspartate 4-semialdehyde. L-Homoserine + NAD+ <=> L-Aspartate 4-semialdehyde + NADH + H+ (R01773, EC 1.1.1.3). Catalysed by homoserine dehydrogenase: CSH63_31610.
* L-Homoserine <=> L-Aspartate 4-semialdehyde. L-Homoserine + NADP+ <=> L-Aspartate 4-semialdehyde + NADPH + H+ (R01775, EC 1.1.1.3). Catalysed by homoserine dehydrogenase: CSH63_31610.

## Modules complete in this genome
* Lysine biosynthesis, succinyl-DAP pathway, aspartate => lysine (M00016)
